Leucopelargonidin and leucocyanidin biosynthesis

Organism: Secale cereale
Source: Plant Reactome R-SCR-1119415

Inferred computationally, by protein orthology, from the curated rice pathway; names of forms and residue numbers follow that pathway's proteins.

Parent pathway: Secondary metabolism

Steps (the source gives no order):

Step 1. dihydrokaempferol + NADPH + H+ + O2 -> dihydroquercetin + NADP+ + H2O
Equation: dihydrokaempferol + NADPH + H+ + O2 -> dihydroquercetin + NADP+ + H2O
Takes place in: cytosol
Catalysed by: flavonoid-3-hydroxylase, flavonoid 3'-monooxygenase activity (EC 1.14.14.82)
Where:
  dihydroquercetin = (+)-taxifolin
  flavonoid-3-hydroxylase = any of Homologues of flavonoid-3-hydroxylase (LOC_OS10G16974.1), Homologues of flavonoid-3-hydroxylase (LOC_OS10G17260.1)
  Homologues of flavonoid-3-hydroxylase (LOC_OS10G16974.1) = any of SECCE4Rv1G0294800, SECCE4Rv1G0294830, SECCE7Rv1G0506050
  Homologues of flavonoid-3-hydroxylase (LOC_OS10G17260.1) = any of SECCE2Rv1G0140910, SECCE1Rv1G0063470

Step 2. eriodictyol+O2+alpha-ketoglutarate->dihydroquercetin+CO2+succinate
Equation: eriodictyol + O2 + 2OG -> dihydroquercetin + CO2 + SUCCA
Takes place in: cytosol
Catalysed by: Homologues of Flavanone-3-hydroxylase, putative (LOC_Os04g56700.1), flavanone 3-dioxygenase activity (EC 1.14.11.9)
Where:
  2OG = 2-oxoglutarate(2-)
  SUCCA = succinate(2-)
  Homologues of Flavanone-3-hydroxylase, putative (LOC_Os04g56700.1) = any of SECCE2Rv1G0140900, SECCE2Rv1G0128670

Participating genes (7): SECCE1Rv1G0063470, SECCE2Rv1G0128670, SECCE2Rv1G0140900, SECCE2Rv1G0140910, SECCE4Rv1G0294800, SECCE4Rv1G0294830, SECCE7Rv1G0506050